N-acetylneuraminate degradation in Cercocebus atys

Class: Amino-sugar metabolism. Proteins placed by automatic annotation (unreviewed entries).

Sub-pathway: D-fructose 6-phosphate from N-acetylneuraminate
Step 4 of 5: N-acetylglucosamine-6-phosphate deacetylase (EC 3.5.1.25). Genes: ENSCATG00000028804.1 (A0A2K5L9C3)
  N-acetyl-D-glucosamine 6-phosphate + H2O = D-glucosamine 6-phosphate + acetate [RHEA:22936]

Not placed at a step:
Member: N-acylglucosamine 2-epimerase (EC 5.1.3.8). Genes: ENSCATG00000037009.1 (A0A2K5MPT1)
  an N-acyl-D-glucosamine = an N-acyl-D-mannosamine [RHEA:19033]
